A KEGG organism pathway
Organism: Immundisolibacter cernigliae (Prokaryotes > Bacteria > other Gammaproteobacteria > Immundisolibacter)
The steps and any description are KEGG's general ones. This genome's genes are matched to them by orthology.

Reactions
UDP-alpha-D-galactose <=> UDP-glucose. UDP-glucose <=> UDP-alpha-D-galactose (R00291, EC 5.1.3.2). Catalysed by UDP-glucose 4-epimerase: PG2T_07405.
alpha-D-Glucose <=> alpha-D-Glucose 6-phosphate. ATP + alpha-D-Glucose <=> ADP + alpha-D-Glucose 6-phosphate (R01786, EC 2.7.1.2). Catalysed by glucokinase: PG2T_13150.
D-Glucose 1-phosphate <=> UDP-glucose. UTP + D-Glucose 1-phosphate <=> Diphosphate + UDP-glucose (R00289, EC 2.7.7.9). Catalysed by UTP--glucose-1-phosphate uridylyltransferase: PG2T_04055.
D-Glucose 1-phosphate <=> alpha-D-Glucose 6-phosphate (R00959, EC 5.4.2.2). Catalysed by phosphoglucomutase: PG2T_12720; phosphomannomutase / phosphoglucomutase: PG2T_08055.

The pathway described above: Galactose metabolism - Immundisolibacter cernigliae
KEGG pathway gbi00052
Class: Metabolism > Carbohydrate metabolism
